A KEGG organism pathway
Organism: Haloferax mediterranei (Prokaryotes > Archaea > Methanobacteriota > Haloferax)
The steps and any description are KEGG's general ones. This genome's genes are matched to them by orthology.

Reactions:
- (5S,6S)-6-Amino-5-hydroxycyclohexa-1,3-diene-1-carboxylate <=> (1R,6S)-6-Amino-5-oxocyclohex-2-ene-1-carboxylate (R09707, EC 5.3.3.17). Catalysed by trans-2,3-dihydro-3-hydroxyanthranilate isomerase: phzC (HFX_0152).
- Chorismate => Anthranilate. Chorismate + L-Glutamine <=> Anthranilate + Pyruvate + L-Glutamate (R00986, EC 4.1.3.27). Catalysed by anthranilate synthase component I: trpE_2 (HFX_0670), trpE (HFX_2463); anthranilate synthase component II: trpD2 (HFX_0669), pabA (HFX_2462).

The pathway described above: Phenazine biosynthesis - Haloferax mediterranei
KEGG pathway hme00405
Class: Metabolism > Biosynthesis of other secondary metabolites
